Ubiquinone and other terpenoid-quinone biosynthesis - Fructilactobacillus hinvesii
KEGG pathway fhin00130
Organism: Fructilactobacillus hinvesii (Prokaryotes > Bacteria > Bacilli > Fructilactobacillus)
Derived from the reference map by orthology, which does not show that the pathway is active here.
Class: Metabolism > Metabolism of cofactors and vitamins

Ubiquinone (UQ), also called coenzyme Q, and plastoquinone (PQ) are electron carriers in oxidative phosphorylation and photosynthesis, respectively. The quinoid nucleus of ubiquinone is derived from the shikimate pathway; 4-hydroxybenzoate is directly formed from chorismate in bacteria, while it can be formed from either chorismate or tyrosine in yeast. The following biosynthesis of terpenoid moiety involves reactions of prenylation, decarboxylation, and three hydroxylations alternating with three methylations. The order of these reactions are somewhat different between bacteria and yeast. Phylloquinone (vitamin K1), menaquinone (vitamin K2), and tocopherol (vitamin E) are fat-soluble vitamins. Phylloquinone is a compound present in all photosynthetic plants serving as a cofactor for photosystem I-mediated electron transport. Menaquinone is an obligatory component of the electron-transfer pathway in bacteria.

Menaquinone biosynthesis, chorismate (+ polyprenyl-PP) => menaquinol (module M00116, partly present)
(1) Chorismate <=> Isochorismate (R01717, EC 5.4.4.2). Catalysed by menaquinone-specific isochorismate synthase: M3M39_01730.
(2) Isochorismate => 2-Succinyl-5-enolpyruvyl-6-hydroxy-3-cyclohexene-1-carboxylate. Isochorismate + 2-Oxoglutarate <=> 2-Succinyl-5-enolpyruvyl-6-hydroxy-3-cyclohexene-1-carboxylate + CO2 (R08165, EC 2.2.1.9). Catalysed by 2-succinyl-5-enolpyruvyl-6-hydroxy-3-cyclohexene-1-carboxylate synthase: menD (M3M39_01725).
(3) 2-Succinyl-5-enolpyruvyl-6-hydroxy-3-cyclohexene-1-carboxylate => (1R,6R)-6-Hydroxy-2-succinylcyclohexa-2,4-diene-1-carboxylate. 2-Succinyl-5-enolpyruvyl-6-hydroxy-3-cyclohexene-1-carboxylate <=> (1R,6R)-6-Hydroxy-2-succinylcyclohexa-2,4-diene-1-carboxylate + Pyruvate (R08166, EC 4.2.99.20). Catalysed by 2-succinyl-6-hydroxy-2,4-cyclohexadiene-1-carboxylate synthase: menH (M3M39_01720).
(4) (1R,6R)-6-Hydroxy-2-succinylcyclohexa-2,4-diene-1-carboxylate => 2-Succinylbenzoate. 2-Succinylbenzoate + H2O <=> (1R,6R)-6-Hydroxy-2-succinylcyclohexa-2,4-diene-1-carboxylate (R04031, EC 4.2.1.113). Catalysed by o-succinylbenzoate synthase: M3M39_01715.
(5) 2-Succinylbenzoate => 2-Succinylbenzoyl-CoA. ATP + 2-Succinylbenzoate + CoA <=> AMP + Diphosphate + 2-Succinylbenzoyl-CoA (R04030, EC 6.2.1.26). Catalysed by o-succinylbenzoate---CoA ligase: M3M39_01580.
(6) 2-Succinylbenzoyl-CoA <=> 1,4-Dihydroxy-2-naphthoyl-CoA. 2-Succinylbenzoyl-CoA <=> 1,4-Dihydroxy-2-naphthoyl-CoA + H2O (R07263, EC 4.1.3.36). Catalysed by naphthoate synthase: menB (M3M39_01585).
(7) 1,4-Dihydroxy-2-naphthoyl-CoA => 1,4-Dihydroxy-2-naphthoate. 1,4-Dihydroxy-2-naphthoyl-CoA + H2O <=> 1,4-Dihydroxy-2-naphthoate + CoA (R07262, EC 3.1.2.28). Catalysed by 1,4-dihydroxy-2-naphthoyl-CoA hydrolase: M3M39_01590.
(8) 1,4-Dihydroxy-2-naphthoate + all-trans-Polyprenyl diphosphate => Demethylmenaquinol. all-trans-Polyprenyl diphosphate + 1,4-Dihydroxy-2-naphthoate <=> Demethylmenaquinol + Diphosphate + CO2 (R10757, EC 2.5.1.74). Catalysed by 1,4-dihydroxy-2-naphthoate polyprenyltransferase: M3M39_01215.
(9) Demethylmenaquinol => Menaquinol. Reaction R09736. No gene is listed for this step.

Further reactions
- Phylloquinone => Phylloquinol. Phylloquinone + NADH + H+ <=> Phylloquinol + NAD+ (R03816, EC 1.6.5.2). Catalysed by NAD(P)H dehydrogenase (quinone): M3M39_00605.
- Menaquinone => Menaquinol. Menaquinone + H+ + NADH <=> Menaquinol + NAD+ (R02964, EC 1.6.5.2). Catalysed by NAD(P)H dehydrogenase (quinone): M3M39_00605.
